# O-Antigen nucleotide sugar biosynthesis - Pseudomonas viridinivis
KEGG pathway pvii00541
Organism: Pseudomonas viridinivis (Prokaryotes > Bacteria > other Gammaproteobacteria > Pseudomonas)
Genes are placed on KEGG's reference pathway by orthology. The organism may not use every step.
Only part of this genome's gene assignments is listed here.
Class: Metabolism > Glycan biosynthesis and metabolism

CMP-KDO biosynthesis, ribulose-5P => CMP-KDO (module M00063, partly present)
1. D-Ribulose 5-phosphate <=> D-Arabinose 5-phosphate. Reaction R01530.
2. D-Arabinose 5-phosphate => 3-Deoxy-D-manno-octulosonate 8-phosphate. Reaction R03254.
3. 3-Deoxy-D-manno-octulosonate 8-phosphate => 3-Deoxy-D-manno-octulosonate. 3-Deoxy-D-manno-octulosonate 8-phosphate + H2O <=> 3-Deoxy-D-manno-octulosonate + Orthophosphate (R03350, EC 3.1.3.45). Catalysed by 3-deoxy-D-manno-octulosonate 8-phosphate phosphatase (KDO 8-P phosphatase): kdsC (AABC73_24000).
4. 3-Deoxy-D-manno-octulosonate => CMP-3-deoxy-D-manno-octulosonate. CTP + 3-Deoxy-D-manno-octulosonate <=> Diphosphate + CMP-3-deoxy-D-manno-octulosonate (R03351, EC 2.7.7.38). Catalysed by 3-deoxy-manno-octulosonate cytidylyltransferase (CMP-KDO synthetase): kdsB (AABC73_20855).

Further reactions
* dTDP-glucose => dTDP-4-oxo-6-deoxy-D-glucose. dTDP-glucose <=> dTDP-4-oxo-6-deoxy-D-glucose + H2O (R06513, EC 4.2.1.46). Catalysed by dTDP-glucose 4,6-dehydratase: rfbB (AABC73_01555).
* N-Acetyl-alpha-D-glucosamine 1-phosphate => UDP-N-acetyl-alpha-D-glucosamine. UTP + N-Acetyl-alpha-D-glucosamine 1-phosphate <=> Diphosphate + UDP-N-acetyl-alpha-D-glucosamine (R00416, EC 2.7.7.23). Catalysed by bifunctional UDP-N-acetylglucosamine pyrophosphorylase / glucosamine-1-phosphate N-acetyltransferase: glmU (AABC73_29015).
